A KEGG organism pathway
Organism: Acidovorax temperans (Prokaryotes > Bacteria > Betaproteobacteria > Acidovorax)
Genes are placed on KEGG's reference pathway by orthology. The organism may not use every step.

## Reactions
- Cyclohexanone => epsilon-Caprolactone. Cyclohexanone + Oxygen + NADPH + H+ <=> epsilon-Caprolactone + NADP+ + H2O (R02231, EC 1.14.13.22). Catalysed by cyclohexanone monooxygenase: PQV96_11845.
- epsilon-Caprolactone => 6-Hydroxyhexanoic acid. epsilon-Caprolactone + H2O <=> 6-Hydroxyhexanoic acid (R03751, EC 3.1.1.83). Catalysed by epsilon-lactone hydrolase: PQV96_11840.
- 5-Carboxy-2-pentenoyl-CoA => (3S)-3-Hydroxyadipyl-CoA. 5-Carboxy-2-pentenoyl-CoA + H2O <=> (3S)-3-Hydroxyadipyl-CoA (R06942, EC 4.2.1.17). Catalysed by enoyl-CoA hydratase: PQV96_15260.
- Cyclohexanol <=> Cyclohexanone. Cyclohexanone + NADH + H+ <=> Cyclohexanol + NAD+ (R02229, EC 1.1.1.163). Catalysed by cyclopentanol dehydrogenase: PQV96_11850.

## Compounds on the reference map, across all species
Cyclohexanone; Cyclohexylamine; Cyclohexanol; 2-Hydroxycyclohexan-1-one; N-(6-Aminohexanoyl)-6-aminohexanoate; epsilon-Caprolactone; 3-Oxoadipyl-CoA; 6-Aminohexanoate; Cyclohexylsulfamate; 6-Hydroxyhexan-6-olide; trans-1,2-Cyclohexanediol; 1,8-Diazacyclotetradecane-2,9-dione; Adipate semialdehyde; 6-Hydroxyhexanoic acid; Adipate; Cyclohexane-1,2-dione; epsilon-Caprolactam; Cyclohexane; N-Cyclohexylformamide; Cyclohexyl isocyanide; cis-1,2-Cyclohexanediol; Adipyl-CoA; 5-Carboxy-2-pentenoyl-CoA; (3S)-3-Hydroxyadipyl-CoA; [N-(6-Aminohexanoyl)]n; 6-Aminohexanoate cyclic oligomer

The pathway described above: Caprolactam degradation - Acidovorax temperans
KEGG pathway atem00930
Class: Metabolism > Xenobiotics biodegradation and metabolism

## Related pathways
- Benzoate degradation
